Porphyrin and chlorophyll metabolism in Cyanobacterium stanieri (strain ATCC 29140 / PCC 7202)
Subsystem of Path2Models BMID000000142071, a genome-scale metabolic model of Cyanobacterium stanieri (strain ATCC 29140 / PCC 7202). It holds 63 reactions and 47 genes.
The model assigns no subsystems; reactions are grouped by the KEGG pathway of their KEGG reaction, so a group may be only a fragment of its pathway. Arrows are two-way because the pipeline did not curate directions.

1. Bilirubin:NAD+ oxidoreductase (MNXR5441_i), EC 1.3.1.24
   H(+) + NADH(2-) + biliverdin(2-) <=> bilirubin(2-) + NAD(+)  (intracellular)
   Genes: Cyast_1886

2. Bilirubin:NADP+ oxidoreductase (MNXR956_i), EC 1.3.1.24
   H(+) + biliverdin(2-) + NADPH <=> NADP(+) + bilirubin(2-)  (intracellular)
   Genes: Cyast_1886

3. magnesium-protoporphyrin-IX 13-monomethyl ester,NADPH:oxygen oxidoreductase (hydroxylating) (MNXR37661_i), EC 1.14.13.81
   2 H2O + NADP(+) + divinyl protochlorophyllide a <=> H(+) + dioxygen + NADPH + 131-oxo-magnesium-protoporphyrin IX 13-monomethyl ester  (intracellular)
   Genes: Cyast_0064 or Cyast_2869

4. magnesium-protoporphyrin-IX 13-monomethyl ester,NADPH:oxygen oxidoreductase (hydroxylating) (MNXR37660_i), EC 1.14.13.81
   2 H2O + NADP(+) + 131-oxo-magnesium-protoporphyrin IX 13-monomethyl ester <=> H(+) + dioxygen + NADPH + 131-hydroxy-magnesium-protoporphyrin IX 13-monomethyl ester  (intracellular)
   Genes: Cyast_0064 or Cyast_2869

5. magnesium-protoporphyrin-IX 13-monomethyl ester,NADPH:oxygen oxidoreductase (hydroxylating) (MNXR51738_i), EC 1.14.13.81
   H2O + NADP(+) + 131-hydroxy-magnesium-protoporphyrin IX 13-monomethyl ester <=> H(+) + dioxygen + NADPH + magnesium-protoporphyrin IX 13-monomethyl ester  (intracellular)
   Genes: Cyast_0064 or Cyast_2869

6. S-adenosyl-L-methionine:magnesium-protoporphyrin-IX O-methyltransferase (MNXR51131_i), EC 2.1.1.11
   S-adenosyl-L-homocysteine + magnesium-protoporphyrin IX 13-monomethyl ester <=> S-adenosyl-L-methionine + Mg-protoporphyrin  (intracellular)
   Genes: Cyast_2080

7. coproporphyrinogen-III:S-adenosyl-L-methionine oxidoreductase(decarboxylating) (MNXR1273_i), EC 1.3.99.22
   2 CO(2) + 2 5'-deoxyadenosine + protoporphyrinogen(2-) + 2 L-methionine zwitterion <=> 2 S-adenosyl-L-methionine + coproporphyrinogen III(4-)  (intracellular)
   Genes: Cyast_1403 or Cyast_0685 or Cyast_2868

8. S-adenosyl-L-methionine:uroporphyrin-III C-methyltransferase (MNXR32574_i), EC 2.1.1.107
   H(+) + 2 S-adenosyl-L-homocysteine + dihydrosirohydrochlorin <=> 2 S-adenosyl-L-methionine + uroporphyrinogen III(8-)  (intracellular)
   Genes: Cyast_1805 or Cyast_2761

9. S-adenosyl-L-methionine:cobalt-factor-II C20-methyltransferase (MNXR59918_i), EC 2.1.1.151
   H(+) + S-adenosyl-L-homocysteine + cobalt-factor III <=> S-adenosyl-L-methionine + cobalt-sirohydrochlorin  (intracellular)
   Genes: Cyast_1292

10. R05809 (MNXR30917_i), EC 2.1.1.131
   S-adenosyl-L-homocysteine + cobalt-precorrin 4 <=> S-adenosyl-L-methionine + cobalt-precorrin 3  (intracellular)
   Genes: Cyast_1997

11. cobalt-precorrin-4 methyltransferase (MNXR30918_i), EC 2.1.1.133
   H(+) + S-adenosyl-L-homocysteine + cobalt-precorrin 5 <=> S-adenosyl-L-methionine + cobalt-precorrin 4  (intracellular)
   Genes: Cyast_2709

12. S-adenosyl-L-methionine:precorrin-7 C15-methyltransferase (C-12-decarboxylating) (MNXR60513_i), EC 2.1.1.196
   H(+) + S-adenosyl-L-homocysteine + cobalt-precorrin-8X <=> S-adenosyl-L-methionine + cobalt-precorrin-7  (intracellular)
   Genes: Cyast_0599

13. S-adenosyl-L-methionine:precorrin-4 C20-methyltransferase (MNXR32098_i), EC 2.1.1.130
   H(+) + precorrin-3A(7-) + S-adenosyl-L-homocysteine <=> S-adenosyl-L-methionine + dihydrosirohydrochlorin  (intracellular)
   Genes: Cyast_1292

14. S-adenosyl-L-methionine:precorrin-3B C17-methyltransferase (MNXR4114_i), EC 2.1.1.131
   2 H(+) + precorrin-4(8-) + S-adenosyl-L-homocysteine <=> precorrin-3B(7-) + S-adenosyl-L-methionine  (intracellular)
   Genes: Cyast_1997

15. S-adenosyl-L-methionine:precorrin-4 C11 methyltransferase (MNXR4113_i), EC 2.1.1.133
   H(+) + precorrin-5(8-) + S-adenosyl-L-homocysteine <=> precorrin-4(8-) + S-adenosyl-L-methionine  (intracellular)
   Genes: Cyast_2709

16. S-Adenosyl-L-methionine:1-precorrin-6Y C5,15-methyltransferase (C-12-decarboxylating) (MNXR32100_i), EC 2.1.1.132
   2 H(+) + CO(2) + precorrin-8X(7-) + 2 S-adenosyl-L-homocysteine <=> 2 S-adenosyl-L-methionine + precorrin-6B  (intracellular)
   Genes: Cyast_2565

17. S-adenosyl-L-methionine:cobalt-precorrin-5B (C1)-methyltransferase (MNXR60511_i), EC 2.1.1.195
   2 H(+) + S-adenosyl-L-homocysteine + cobalt-precorrin-6A <=> S-adenosyl-L-methionine + Cobalt-precorrin 5B  (intracellular)
   Genes: Cyast_1326

18. cobalt-precorrin 5A acylhydrolase (MNXR60510_i), EC 3.7.1.12
   H(+) + acetaldehyde + Cobalt-precorrin 5B <=> 2 H(+) + H2O + cobalt-precorrin 5  (intracellular)
   Genes: Cyast_1997

19. precorrin-6Y:NADP+ oxidoreductase (MNXR32809_i), EC 1.3.1.54
   H(+) + H(+) + precorrin-6A + NADPH <=> NADP(+) + precorrin-6B  (intracellular)
   Genes: Cyast_2577

20. chlorophyllide-a:NADP+ 7,8-oxidoreductase (MNXR60061_i), EC 1.3.1.33
   H(+) + NADPH + divinyl protochlorophyllide a <=> Divinyl chlorophyllide a + NADP(+)  (intracellular)
   Genes: Cyast_2878

21. Chlorophyllide-a:NADP+ 7,8-oxidoreductase (MNXR38018_i), EC 1.3.1.33
   H(+) + NADPH + monovinyl protochlorophyllide a <=> NADP(+) + chlorophyllide a  (intracellular)
   Genes: Cyast_2878 or Cyast_0617 or Cyast_1027 or Cyast_1028

22. chlorophyllide-a:phytyl-diphosphate phytyltransferase (MNXR56266_i), EC 2.5.1.62, 3.1.1.14
   H(+) + diphosphate(3-) + chlorophyll a <=> H(+) + chlorophyllide a + Phytyl diphosphate  (intracellular)
   Genes: Cyast_0593

23. ATP-dependent ferredoxin:protochlorophyllide-a 7,8-oxidoreductase (MNXR60060_i), EC 1.3.7.7
   reduced ferredoxin + 2 ATP + chlorophyllide a <=> oxidized ferredoxin + 2 ADP + 2 phosphate + monovinyl protochlorophyllide a  (intracellular)
   Genes: Cyast_0617 or Cyast_1027 or Cyast_1028 or Cyast_2878

24. (3Z)-phycocyanobilin:ferredoxin oxidoreductase (MNXR59920_i), EC 1.3.7.5
   reduced ferredoxin + biliverdin(2-) <=> oxidized ferredoxin + (3Z)-Phycocyanobilin  (intracellular)
   Genes: Cyast_0449

25. chlorophyll chlorophyllidohydrolase (MNXR37702_i), EC 3.1.1.14
   H2O + chlorophyll a <=> H(+) + phytol + chlorophyllide a  (intracellular)
   Genes: Cyast_0593

26. chlorophyll chlorophyllidohydrolase (MNXR61028_i), EC 3.1.1.14
   H(+) + phytol + chlorophyllide b <=> chlorophyll b + H2O  (intracellular)
   Genes: Cyast_0593

27. chlorophyllide-b:phytyl-diphosphate phytyltransferase (MNXR61027_i), EC 2.5.1.-, 2.5.1.62
   H(+) + chlorophyll b + diphosphate(3-) <=> H(+) + Phytyl diphosphate + chlorophyllide b  (intracellular)
   Genes: Cyast_0593

28. L-glutamate-semialdehyde: NADP+ oxidoreductase(L-glutamyl-tRNA(Glu)-forming) (MNXR48203_i), EC 1.2.1.70
   H(+) + NADPH + L-glutamyl-tRNA(Glu) <=> (S)-4-amino-5-oxopentanoic acid zwitterion + NADP(+) + tRNA(Glu)  (intracellular)
   Genes: Cyast_1204

29. (S)-4-Amino-5-oxopentanoate 4,5-aminomutase (MNXR2422_i), EC 5.4.3.8
   5-aminolevulinate <=> (S)-4-amino-5-oxopentanoic acid zwitterion  (intracellular)
   Genes: Cyast_0066

30. R05812 (MNXR55165_i), EC 1.3.1.54
   H(+) + cobalt-precorrin-6A + NADPH <=> NADP(+) + cobalt-dihydro-precorrin 6  (intracellular)
   Genes: Cyast_2577

31. R09058 (MNXR61022_i)
   3 H(+) + H(+) + Geranylgeranyl diphosphate + 3 NADPH + Bacteriochlorophyllide a <=> diphosphate(3-) + bacteriochlorophyll a + 3 NADP(+)  (intracellular)
   Genes: Cyast_0593 or Cyast_1975

32. R09057 (MNXR61021_i)
   3 H(+) + Bacteriochlorophyllide b + Geranylgeranyl diphosphate + 3 NADPH <=> diphosphate(3-) + 3 NADP(+) + Bacterio-chlorophyll b  (intracellular)
   Genes: Cyast_0593 or Cyast_1975

33. protoheme IX farnesyltransferase (MNXR55622_i), EC 2.5.1.-
   H2O + heme b + Farnesyl diphosphate <=> diphosphate(3-) + ferroheme o  (intracellular)
   Genes: Cyast_2026

34. R07412 (MNXR2936_i)
   ferroheme o <=> heme a  (intracellular)
   Genes: Cyast_2027

35. L-glutamate:tRNA(Glu) ligase (AMP-forming) (MNXR48752_i), EC 6.1.1.17, 6.1.1.24
   ATP + L-glutamate + tRNA(Glu) <=> diphosphate(3-) + AMP + L-glutamyl-tRNA(Glu)  (intracellular)
   Genes: Cyast_2284

36. R05222 (MNXR356_i), EC 2.7.7.62
   H(+) + GTP + adenosylcobinamide phosphate(1-) <=> diphosphate(3-) + adenosylcobinamide-GDP  (intracellular)
   Genes: Cyast_1809

37. R05223 (MNXR496_i), EC 2.7.8.26
   H(+) + GMP(3-) + adenosylcobalamin <=> adenosylcobinamide-GDP + alpha-ribazole  (intracellular)
   Genes: Cyast_1040

38. sirohydrochlorin cobalt-lyase (MNXR59917_i), EC 4.99.1.3
   H(+) + cobalt-sirohydrochlorin <=> Co(2+) + sirohydrochlorin  (intracellular)
   Genes: Cyast_0139

39. hydrogenobyrinic-acid-a,c-diamide:cobalt cobalt-ligase (ADP-forming) (MNXR55153_i), EC 6.6.1.2
   H2O + ATP + Co(2+) + hydrogenobyrinate a,c-diamide <=> 3 H(+) + ADP + phosphate + cob(II)yrinic acid a,c diamide(4-)  (intracellular)
   Genes: Cyast_1235

40. cobyrinate:L-glutamine amido-ligase (ADP-forming) (MNXR36227_i), EC 6.3.5.11
   2 H(+) + 2 ADP + 2 L-glutamate + 2 phosphate + cob(II)yrinic acid a,c diamide(4-) <=> cob(II)yrinate(6-) + 2 H2O + 2 ATP + 2 L-glutamine zwitterion  (intracellular)
   Genes: Cyast_2283

41. R05814 (MNXR55166_i), EC 5.4.1.2
   cob(II)yrinate(6-) <=> cobalt-precorrin-8X  (intracellular)
   Genes: Cyast_1734

42. R05224 (MNXR36169_i), EC 6.3.5.9
   2 H2O + 2 ATP + 2 L-glutamine zwitterion + hydrogenobyrinate <=> 2 H(+) + 2 ADP + 2 L-glutamate + 2 phosphate + hydrogenobyrinate a,c-diamide  (intracellular)
   Genes: Cyast_2283

43. R05225 (MNXR36170_i), EC 6.3.5.10
   4 H(+) + 4 ADP + adenosylcobyrate + 4 L-glutamate + 4 phosphate <=> adenosylcob(III)yrinate a,c-diamide + 4 H2O + 4 ATP + 4 L-glutamine zwitterion  (intracellular)
   Genes: Cyast_0054

44. ATP:cob(I)yrinic acid-a,c-diamide Cobeta-adenosyltransferase (MNXR55175_i), EC 2.5.1.17
   H(+) + ATP + Cob(I)yrinate a,c diamide <=> adenosylcob(III)yrinate a,c-diamide + triphosphate(4-)  (intracellular)
   Genes: Cyast_0600

45. ATP:cobinamide Cobeta-adenosyltransferase (MNXR1053_i), EC 2.5.1.17
   H(+) + cob(I)inamide + ATP <=> triphosphate(4-) + adenosylcobinamide  (intracellular)
   Genes: Cyast_0600

46. R05221 (MNXR495_i), EC 2.7.1.156
   H(+) + ADP + adenosylcobinamide phosphate(1-) <=> ATP + adenosylcobinamide  (intracellular)
   Genes: Cyast_1809

47. R06558 (MNXR60183_i), EC 2.7.1.156
   H(+) + GTP + adenosylcobinamide <=> H(+) + GDP(2-) + adenosylcobinamide phosphate(1-)  (intracellular)
   Genes: Cyast_1809

48. adenosylcobyric acid:(R)-1-aminopropan-2-yl phosphate ligase (MNXR469_i), EC 6.3.1.10
   H(+) + ADP + adenosylcobinamide phosphate(1-) + phosphate <=> (R)-1-ammoniopropan-2-yl phosphate(1-) + ATP + adenosylcobyrate  (intracellular)
   Genes: Cyast_2653

49. adenosylcobyric acid:(R)-1-aminopropan-2-ol ligase (ADP-forming) (MNXR468_i), EC 6.3.1.10
   H(+) + adenosylcobinamide + ADP + phosphate <=> (2R)-2-hydroxypropylammonium + ATP + adenosylcobyrate  (intracellular)
   Genes: Cyast_2653

50. adenosylcobinamide amidohydrolase (MNXR494_i), EC 3.5.1.90
   H2O + adenosylcobinamide <=> (2R)-2-hydroxypropylammonium + adenosylcobyrate  (intracellular)
   Genes: Cyast_2653

51. Uroporphyrinogen-III carboxy-lyase (MNXR5288_i), EC 4.1.1.37
   4 H(+) + uroporphyrinogen III(8-) <=> 4 CO(2) + coproporphyrinogen III(4-)  (intracellular)
   Genes: Cyast_2146

52. Coproporphyrinogen:oxygen oxidoreductase(decarboxylating) (MNXR1272_i), EC 1.3.3.3
   2 H(+) + dioxygen + coproporphyrinogen III(4-) <=> 2 CO(2) + 2 H2O + protoporphyrinogen(2-)  (intracellular)
   Genes: Cyast_0685 or Cyast_2868 or Cyast_1403

53. Uroporphyrinogen I carboxy-lyase (MNXR5289_i), EC 4.1.1.37
   4 H(+) + uroporphyrinogen I <=> 4 CO(2) + coproporphyrinogen I  (intracellular)
   Genes: Cyast_2146

54. Hydroxymethylbilane hydro-lyase(cyclizing) (MNXR5287_i), EC 4.2.1.75
   H2O + uroporphyrinogen III(8-) <=> preuroporphyrinogen(8-)  (intracellular)
   Genes: Cyast_2150

55. porphobilinogen:(4-[2-carboxyethyl]-3-[carboxymethyl]pyrrol-2-yl)methyltransferase (hydrolysing) (MNXR2980_i), EC 2.5.1.61, 4.2.1.24, 4.3.1.8
   H2O + 4 porphobilinogen(1-) <=> 4 NH4(+) + preuroporphyrinogen(8-)  (intracellular)
   Genes: Cyast_1036

56. Magnesium-protoporphyrin IX chelatase (MNXR55730_i), EC 6.6.1.1
   H2O + ATP + Mg(2+) + Protoporphyrin <=> 3 H(+) + ADP + phosphate + Mg-protoporphyrin  (intracellular)
   Genes: Cyast_0901 or Cyast_0911 or Cyast_1283

57. R06268 (MNXR60055_i)
   H2O + an oxidized electron acceptor + magnesium-protoporphyrin IX 13-monomethyl ester <=> AH2 + 131-hydroxy-magnesium-protoporphyrin IX 13-monomethyl ester  (intracellular)
   Genes: Cyast_0064 or Cyast_2869

58. R06269 (MNXR60056_i)
   AH2 + 131-oxo-magnesium-protoporphyrin IX 13-monomethyl ester <=> an oxidized electron acceptor + 131-hydroxy-magnesium-protoporphyrin IX 13-monomethyl ester  (intracellular)
   Genes: Cyast_0064 or Cyast_2869

59. R06270 (MNXR60057_i)
   AH2 + divinyl protochlorophyllide a <=> an oxidized electron acceptor + 131-oxo-magnesium-protoporphyrin IX 13-monomethyl ester  (intracellular)
   Genes: Cyast_0064 or Cyast_2869

60. Hemoglobin:oxygen oxidoreductase (alpha-methylene-oxydizing, hydroxylating) (MNXR59514_i), EC 1.14.99.3
   Fe(3+) + 3 H2O + carbon monoxide(1+) + biliverdin(2-) + FAD + globin <=> FADH2 + 3 dioxygen + hemoglobin  (intracellular)
   Genes: Cyast_2464

61. protoheme ferro-lyase (protoporphyrin-forming) (MNXR55401_i), EC 4.99.1.1
   2 H(+) + heme b <=> Fe(2+) + Protoporphyrin  (intracellular)
   Genes: Cyast_0236 or Cyast_2576

62. 5-aminolevulinate hydro-lyase (adding 5-aminolevulinate and cyclizing; porphobilinogen-forming) (MNXR4380_i), EC 4.2.1.24
   H(+) + 2 H2O + porphobilinogen(1-) <=> 2 5-aminolevulinate  (intracellular)
   Genes: Cyast_1560

63. Precorrin 8X 11,12-methylmutase (MNXR32101_i), EC 5.4.1.2
   H(+) + precorrin-8X(7-) <=> hydrogenobyrinate  (intracellular)
   Genes: Cyast_1734